# RNA degradation - Nanobdella aerobiophila
KEGG pathway naer03018
Organism: Nanobdella aerobiophila (Prokaryotes > Archaea > Nanobdellota > Nanobdella)
Projected from a reference pathway through KEGG orthologs, so not all of it need apply to this organism.
Only part of this genome's gene assignments is listed here.
Class: Genetic Information Processing > Folding, sorting and degradation

The correct processing, quality control and turnover of cellular RNA molecules are critical to many aspects in the expression of genetic information. In eukaryotes, two major pathways of mRNA decay exist and both pathways are initiated by poly(A) shortening of the mRNA. In the 5' to 3' pathway, this is followed by decapping which then permits the 5' to 3' exonucleolytic degradation of transcripts. In the 3' to 5' pathway, the exosome, a large multisubunit complex, plays a key role. The exosome exists in archaeal cells, too. In bacteria, endoribonuclease E, a key enzyme involved in RNA decay and processing, organizes a protein complex called degradosome. RNase E or R interacts with the phosphate-dependent exoribonuclease polynucleotide phosphorylase, DEAD-box helicases, and additional factors in the RNA-degrading complex.

Genes:
MJ1_0419: enolase 1/2/3 [K01689; EC 4.2.1.11]
MJ1_0718: exosome complex component RRP41 [K11600]
MJ1_0696: ribonuclease J [K12574; EC 3.1.-.-]
